A KEGG organism pathway
Organism: Desulfosarcina widdelii (Prokaryotes > Bacteria > Thermodesulfobacteriota > Desulfosarcina)
Derived from the reference map by orthology, which does not show that the pathway is active here.

[Genes]
* secY (DSCW_22910): protein translocase subunit SecY [K03076]
* DSCW_23220: hypothetical protein [K03073]
* secG (DSCW_12730): preprotein translocase subunit SecG [K03075]
* secD (DSCW_01550): protein translocase subunit SecD [K03072]
* secF (DSCW_01540): protein-export membrane protein SecF [K03074]
* DSCW_01560: hypothetical protein [K03210]
* yidC (DSCW_41870): membrane protein insertase YidC [K03217]
* secA (DSCW_02140): protein translocase subunit SecA [K03070; EC 7.4.2.8]
* ffh (DSCW_62450): signal recognition particle protein [K03106; EC 3.6.5.4]
* ftsY (DSCW_03100): signal recognition particle receptor FtsY [K03110]
* DSCW_55350: anion transporter [K01551; EC 7.3.2.7, 7.3.-.-]
* tatA (DSCW_35350): Sec-independent protein translocase protein TatA [K03116]
* DSCW_41470: hypothetical protein [K03117]
* tatC (DSCW_41460): Sec-independent protein translocase protein TatC [K03118]
* lepB (DSCW_06760): signal peptidase I [K03100; EC 3.4.21.89]
* lspA (DSCW_02030): lipoprotein signal peptidase [K03101; EC 3.4.23.36]

Name of this pathway: Protein export - Desulfosarcina widdelii
KEGG pathway dwd03060
Class: Genetic Information Processing > Folding, sorting and degradation
